Regulon: Kalax.0107s0097 targets
Species: Kalanchoe marnieriana
Database: PlantRegMap
Method: promoter scan with the factor's binding motif, no further support

Genes with the motif in their promoter (990):
Kalax.0001s0021, Kalax.0001s0029, Kalax.0001s0032, Kalax.0001s0095, Kalax.0001s0129, Kalax.0001s0143, Kalax.0001s0160, Kalax.0001s0270, Kalax.0001s0272, Kalax.0002s0030, Kalax.0002s0108, Kalax.0002s0142, Kalax.0002s0151, Kalax.0002s0171, Kalax.0002s0266, Kalax.0002s0335, Kalax.0003s0182, Kalax.0003s0203, Kalax.0003s0261, Kalax.0004s0056, Kalax.0004s0286, Kalax.0005s0031, Kalax.0005s0068, Kalax.0005s0075, Kalax.0005s0099,
Kalax.0005s0100, Kalax.0005s0238, Kalax.0005s0284, Kalax.0006s0058, Kalax.0006s0149, Kalax.0006s0150, Kalax.0006s0171, Kalax.0006s0254, Kalax.0007s0173, Kalax.0007s0181, Kalax.0008s0027, Kalax.0008s0047, Kalax.0008s0048, Kalax.0008s0073, Kalax.0008s0196, Kalax.0008s0200, Kalax.0008s0222, Kalax.0008s0229, Kalax.0009s0001, Kalax.0009s0002, Kalax.0009s0024, Kalax.0009s0031, Kalax.0009s0044, Kalax.0009s0069, Kalax.0009s0144,
Kalax.0009s0179, Kalax.0009s0182, Kalax.0009s0262, Kalax.0009s0263, Kalax.0010s0036, Kalax.0010s0112, Kalax.0010s0129, Kalax.0010s0165, Kalax.0011s0043, Kalax.0011s0176, Kalax.0012s0057, Kalax.0012s0118, Kalax.0012s0258, Kalax.0013s0033, Kalax.0013s0071, Kalax.0013s0095, Kalax.0013s0153, Kalax.0013s0191, Kalax.0013s0276, Kalax.0014s0033, Kalax.0014s0039, Kalax.0014s0060, Kalax.0014s0064, Kalax.0015s0059, Kalax.0015s0060,
Kalax.0015s0113, Kalax.0015s0183, Kalax.0015s0206, Kalax.0016s0095, Kalax.0016s0115, Kalax.0016s0164, Kalax.0016s0201, Kalax.0016s0206, Kalax.0016s0246, Kalax.0017s0180, Kalax.0017s0226, Kalax.0018s0047, Kalax.0018s0170, Kalax.0018s0172, Kalax.0019s0088, Kalax.0020s0111, Kalax.0020s0124, Kalax.0020s0125, Kalax.0020s0212, Kalax.0021s0037, Kalax.0021s0106, Kalax.0022s0024, Kalax.0022s0088, Kalax.0022s0153, Kalax.0022s0179,
Kalax.0023s0023, Kalax.0023s0025, Kalax.0023s0050, Kalax.0023s0059, Kalax.0023s0060, Kalax.0023s0066, Kalax.0023s0086, Kalax.0025s0098, Kalax.0026s0030, Kalax.0026s0036, Kalax.0026s0070, Kalax.0026s0134, Kalax.0027s0018, Kalax.0027s0097, Kalax.0027s0151, Kalax.0028s0066, Kalax.0028s0068, Kalax.0028s0088, Kalax.0029s0030, Kalax.0029s0057, Kalax.0029s0067, Kalax.0029s0107, Kalax.0030s0094, Kalax.0030s0099, Kalax.0030s0100,
Kalax.0030s0109, Kalax.0030s0124, Kalax.0031s0029, Kalax.0031s0069, Kalax.0031s0147, Kalax.0032s0010, Kalax.0032s0011, Kalax.0032s0030, Kalax.0032s0072, Kalax.0032s0095, Kalax.0032s0109, Kalax.0033s0006, Kalax.0033s0080, Kalax.0033s0098, Kalax.0033s0135, Kalax.0034s0013, Kalax.0034s0049, Kalax.0034s0059, Kalax.0034s0061, Kalax.0034s0062, Kalax.0034s0079, Kalax.0034s0124, Kalax.0034s0125, Kalax.0034s0187, Kalax.0035s0002,
Kalax.0035s0007, Kalax.0035s0077, Kalax.0035s0090, Kalax.0036s0153, Kalax.0037s0012, Kalax.0038s0018, Kalax.0038s0019, Kalax.0038s0101, Kalax.0038s0135, Kalax.0038s0166, Kalax.0039s0044, Kalax.0039s0067, Kalax.0039s0178, Kalax.0040s0083, Kalax.0040s0123, Kalax.0041s0101, Kalax.0042s0124, Kalax.0043s0019, Kalax.0043s0031, Kalax.0044s0009, Kalax.0044s0079, Kalax.0044s0096, Kalax.0044s0111, Kalax.0046s0034, Kalax.0046s0098,
Kalax.0046s0108, Kalax.0047s0044, Kalax.0047s0083, Kalax.0047s0096, Kalax.0048s0075, Kalax.0049s0004, Kalax.0050s0005, Kalax.0051s0035, Kalax.0051s0067, Kalax.0051s0102, Kalax.0052s0033, Kalax.0052s0096, Kalax.0053s0020, Kalax.0053s0036, Kalax.0053s0063, Kalax.0053s0092, Kalax.0054s0098, Kalax.0055s0084, Kalax.0055s0087, Kalax.0056s0055, Kalax.0056s0072, Kalax.0058s0005, Kalax.0058s0043, Kalax.0058s0078, Kalax.0058s0103,
Kalax.0058s0112, Kalax.0059s0052, Kalax.0060s0024, Kalax.0060s0086, Kalax.0060s0089, Kalax.0060s0115, Kalax.0060s0125, Kalax.0061s0076, Kalax.0061s0159, Kalax.0061s0160, Kalax.0062s0037, Kalax.0062s0042, Kalax.0062s0053, Kalax.0062s0091, Kalax.0063s0102, Kalax.0064s0022, Kalax.0065s0001, Kalax.0065s0030, Kalax.0065s0098, Kalax.0066s0069, Kalax.0067s0015, Kalax.0067s0091, Kalax.0067s0094, Kalax.0067s0103, Kalax.0068s0076,
Kalax.0068s0080, Kalax.0069s0071, Kalax.0069s0090, Kalax.0070s0033, Kalax.0071s0018, Kalax.0071s0039, Kalax.0071s0052, Kalax.0072s0027, Kalax.0072s0028, Kalax.0072s0084, Kalax.0073s0044, Kalax.0073s0054, Kalax.0074s0008, Kalax.0074s0009, Kalax.0074s0033, Kalax.0074s0059, Kalax.0076s0043, Kalax.0076s0067, Kalax.0077s0028, Kalax.0077s0044, Kalax.0077s0049, Kalax.0078s0092, Kalax.0081s0004, Kalax.0081s0012, Kalax.0081s0018,
Kalax.0081s0072, Kalax.0081s0073, Kalax.0082s0067, Kalax.0082s0081, Kalax.0082s0095, Kalax.0084s0016, Kalax.0084s0017, Kalax.0084s0035, Kalax.0085s0036, Kalax.0085s0040, Kalax.0086s0041, Kalax.0087s0036, Kalax.0087s0050, Kalax.0087s0069, Kalax.0088s0007, Kalax.0089s0021, Kalax.0092s0014, Kalax.0092s0016, Kalax.0093s0011, Kalax.0094s0051, Kalax.0096s0055, Kalax.0096s0066, Kalax.0097s0013, Kalax.0098s0015, Kalax.0098s0064,
Kalax.0099s0069, Kalax.0100s0007, Kalax.0103s0010, Kalax.0103s0011, Kalax.0104s0032, Kalax.0104s0085, Kalax.0104s0092, Kalax.0105s0003, Kalax.0105s0004, Kalax.0105s0040, Kalax.0107s0038, Kalax.0107s0093, Kalax.0109s0049, Kalax.0110s0090, Kalax.0112s0057, Kalax.0113s0053, Kalax.0114s0021, Kalax.0114s0023, Kalax.0114s0032, Kalax.0114s0041, Kalax.0114s0046, Kalax.0114s0062, Kalax.0115s0039, Kalax.0116s0028, Kalax.0116s0040,
Kalax.0118s0014, Kalax.0118s0051, Kalax.0118s0061, Kalax.0119s0007, Kalax.0119s0016, Kalax.0119s0032, Kalax.0120s0064, Kalax.0121s0063, Kalax.0122s0017, Kalax.0122s0024, Kalax.0124s0073, Kalax.0126s0003, Kalax.0126s0004, Kalax.0127s0009, Kalax.0127s0032, Kalax.0128s0023, Kalax.0128s0025, Kalax.0129s0027, Kalax.0130s0009, Kalax.0131s0040, Kalax.0131s0050, Kalax.0131s0054, Kalax.0132s0088, Kalax.0133s0047, Kalax.0134s0004,
Kalax.0135s0023, Kalax.0135s0024, Kalax.0135s0045, Kalax.0136s0023, Kalax.0136s0029, Kalax.0136s0064, Kalax.0136s0071, Kalax.0136s0080, Kalax.0137s0023, Kalax.0137s0033, Kalax.0138s0040, Kalax.0139s0025, Kalax.0139s0036, Kalax.0140s0047, Kalax.0140s0058, Kalax.0140s0063, Kalax.0140s0092, Kalax.0141s0029, Kalax.0142s0035, Kalax.0142s0048, Kalax.0143s0001, Kalax.0143s0052, Kalax.0145s0017, Kalax.0145s0021, Kalax.0146s0002,
Kalax.0147s0028, Kalax.0147s0030, Kalax.0150s0033, Kalax.0150s0060, Kalax.0152s0033, Kalax.0152s0043, Kalax.0152s0053, Kalax.0153s0018, Kalax.0153s0026, Kalax.0154s0001, Kalax.0157s0009, Kalax.0157s0012, Kalax.0157s0058, Kalax.0159s0043, Kalax.0159s0072, Kalax.0160s0010, Kalax.0161s0034, Kalax.0162s0105, Kalax.0163s0019, Kalax.0163s0037, Kalax.0164s0021, Kalax.0164s0028, Kalax.0164s0047, Kalax.0164s0091, Kalax.0164s0100,
Kalax.0165s0062, Kalax.0166s0002, Kalax.0166s0070, Kalax.0168s0017, Kalax.0168s0032, Kalax.0169s0035, Kalax.0171s0011, Kalax.0171s0051, Kalax.0172s0071, Kalax.0173s0037, Kalax.0173s0045, Kalax.0173s0054, Kalax.0175s0013, Kalax.0175s0020, Kalax.0176s0025, Kalax.0177s0005, Kalax.0177s0064, Kalax.0177s0071, Kalax.0178s0058, Kalax.0178s0083, Kalax.0178s0091, Kalax.0178s0092, Kalax.0179s0052, Kalax.0180s0028, Kalax.0180s0034,
Kalax.0180s0061, Kalax.0180s0064, Kalax.0181s0058, Kalax.0182s0042, Kalax.0182s0068, Kalax.0183s0012, Kalax.0183s0013, Kalax.0184s0043, Kalax.0185s0041, Kalax.0186s0024, Kalax.0186s0028, Kalax.0186s0064, Kalax.0187s0028, Kalax.0188s0015, Kalax.0188s0021, Kalax.0188s0023, Kalax.0188s0048, Kalax.0189s0025, Kalax.0189s0057, Kalax.0189s0058, Kalax.0191s0038, Kalax.0192s0006, Kalax.0193s0034, Kalax.0195s0044, Kalax.0196s0071,
Kalax.0196s0087, Kalax.0196s0090, Kalax.0197s0042, Kalax.0199s0034, Kalax.0199s0039, Kalax.0199s0052, Kalax.0199s0059, Kalax.0200s0016, Kalax.0201s0020, Kalax.0201s0028, Kalax.0201s0034, Kalax.0201s0039, Kalax.0203s0006, Kalax.0203s0015, Kalax.0204s0024, Kalax.0204s0075, Kalax.0205s0013, Kalax.0205s0045, Kalax.0206s0003, Kalax.0206s0048, Kalax.0206s0058, Kalax.0207s0023, Kalax.0208s0014, Kalax.0208s0038, Kalax.0210s0005,
Kalax.0210s0064, Kalax.0212s0019, Kalax.0215s0040, Kalax.0216s0027, Kalax.0216s0028, Kalax.0216s0054, Kalax.0217s0056, Kalax.0217s0068, Kalax.0218s0047, Kalax.0218s0066, Kalax.0218s0069, Kalax.0219s0004, Kalax.0219s0019, Kalax.0220s0055, Kalax.0221s0003, Kalax.0221s0011, Kalax.0222s0042, Kalax.0223s0018, Kalax.0225s0055, Kalax.0229s0008, Kalax.0229s0072, Kalax.0229s0073, Kalax.0230s0022, Kalax.0232s0030, Kalax.0233s0056,
Kalax.0234s0043, Kalax.0235s0026, Kalax.0235s0039, Kalax.0235s0043, Kalax.0236s0044, Kalax.0238s0044, Kalax.0238s0052, Kalax.0238s0076, Kalax.0241s0071, Kalax.0242s0017, Kalax.0243s0031, Kalax.0245s0041, Kalax.0246s0019, Kalax.0248s0048, Kalax.0249s0023, Kalax.0249s0054, Kalax.0250s0018, Kalax.0251s0034, Kalax.0252s0019, Kalax.0253s0047, Kalax.0254s0020, Kalax.0255s0008, Kalax.0258s0042, Kalax.0258s0043, Kalax.0258s0087,
Kalax.0260s0006, Kalax.0260s0023, Kalax.0261s0010, Kalax.0261s0032, Kalax.0262s0005, Kalax.0263s0066, Kalax.0265s0001, Kalax.0265s0047, Kalax.0267s0034, Kalax.0268s0034, Kalax.0268s0044, Kalax.0270s0036, Kalax.0272s0007, Kalax.0273s0007, Kalax.0275s0019, Kalax.0276s0020, Kalax.0276s0038, Kalax.0277s0051, Kalax.0277s0061, Kalax.0280s0041, Kalax.0281s0032, Kalax.0281s0037, Kalax.0284s0029, Kalax.0285s0030, Kalax.0288s0007,
Kalax.0288s0032, Kalax.0291s0005, Kalax.0291s0011, Kalax.0291s0024, Kalax.0291s0031, Kalax.0292s0030, Kalax.0293s0024, Kalax.0294s0022, Kalax.0296s0016, Kalax.0296s0022, Kalax.0298s0006, Kalax.0298s0049, Kalax.0301s0004, Kalax.0302s0037, Kalax.0303s0021, Kalax.0303s0031, Kalax.0303s0032, Kalax.0304s0011, Kalax.0306s0001, Kalax.0307s0004, Kalax.0308s0022, Kalax.0310s0025, Kalax.0312s0027, Kalax.0314s0035, Kalax.0315s0040,
Kalax.0316s0018, Kalax.0319s0051, Kalax.0321s0025, Kalax.0321s0037, Kalax.0323s0003, Kalax.0324s0014, Kalax.0325s0012, Kalax.0327s0025, Kalax.0329s0002, Kalax.0329s0014, Kalax.0329s0051, Kalax.0331s0024, Kalax.0331s0029, Kalax.0333s0031, Kalax.0334s0008, Kalax.0334s0049, Kalax.0335s0051, Kalax.0336s0045, Kalax.0338s0002, Kalax.0338s0016, Kalax.0338s0021, Kalax.0339s0015, Kalax.0340s0029, Kalax.0340s0038, Kalax.0341s0049,
Kalax.0342s0007, Kalax.0343s0030, Kalax.0348s0009, Kalax.0348s0026, Kalax.0351s0006, Kalax.0351s0007, Kalax.0351s0031, Kalax.0351s0032, Kalax.0351s0041, Kalax.0351s0042, Kalax.0352s0053, Kalax.0354s0018, Kalax.0355s0015, Kalax.0356s0035, Kalax.0356s0036, Kalax.0358s0019, Kalax.0358s0025, Kalax.0360s0002, Kalax.0363s0002, Kalax.0364s0007, Kalax.0364s0011, Kalax.0364s0025, Kalax.0366s0028, Kalax.0368s0005, Kalax.0368s0013,
Kalax.0368s0037, Kalax.0371s0003, Kalax.0374s0021, Kalax.0374s0024, Kalax.0375s0014, Kalax.0375s0054, Kalax.0376s0004, Kalax.0377s0002, Kalax.0377s0012, Kalax.0379s0026, Kalax.0383s0037, Kalax.0384s0002, Kalax.0384s0035, Kalax.0385s0028, Kalax.0385s0043, Kalax.0386s0003, Kalax.0386s0007, Kalax.0386s0021, Kalax.0388s0031, Kalax.0389s0027, Kalax.0389s0029, Kalax.0390s0018, Kalax.0392s0011, Kalax.0396s0043, Kalax.0398s0035,
Kalax.0400s0030, Kalax.0401s0008, Kalax.0401s0009, Kalax.0402s0025, Kalax.0406s0006, Kalax.0408s0001, Kalax.0408s0017, Kalax.0411s0014, Kalax.0412s0016, Kalax.0412s0021, Kalax.0412s0022, Kalax.0413s0013, Kalax.0414s0033, Kalax.0415s0018, Kalax.0419s0013, Kalax.0420s0007, Kalax.0420s0016, Kalax.0420s0047, Kalax.0421s0047, Kalax.0422s0003, Kalax.0426s0002, Kalax.0426s0015, Kalax.0427s0004, Kalax.0427s0006, Kalax.0427s0013,
Kalax.0430s0009, Kalax.0431s0015, Kalax.0431s0024, Kalax.0432s0032, Kalax.0432s0033, Kalax.0433s0002, Kalax.0434s0015, Kalax.0435s0002, Kalax.0438s0002, Kalax.0439s0013, Kalax.0439s0045, Kalax.0442s0030, Kalax.0444s0017, Kalax.0444s0026, Kalax.0444s0027, Kalax.0444s0032, Kalax.0445s0008, Kalax.0445s0017, Kalax.0445s0023, Kalax.0445s0028, Kalax.0445s0031, Kalax.0445s0041, Kalax.0446s0014, Kalax.0448s0008, Kalax.0450s0033,
Kalax.0451s0039, Kalax.0456s0003, Kalax.0456s0019, Kalax.0458s0009, Kalax.0459s0002, Kalax.0459s0009, Kalax.0461s0031, Kalax.0462s0011, Kalax.0462s0023, Kalax.0463s0011, Kalax.0466s0018, Kalax.0468s0034, Kalax.0469s0021, Kalax.0471s0023, Kalax.0478s0033, Kalax.0479s0018, Kalax.0483s0012, Kalax.0485s0022, Kalax.0485s0023, Kalax.0486s0010, Kalax.0487s0032, Kalax.0489s0016, Kalax.0490s0035, Kalax.0491s0006, Kalax.0491s0010,
Kalax.0492s0003, Kalax.0492s0022, Kalax.0492s0039, Kalax.0492s0046, Kalax.0493s0037, Kalax.0493s0044, Kalax.0493s0053, Kalax.0495s0006, Kalax.0496s0026, Kalax.0496s0027, Kalax.0497s0002, Kalax.0497s0007, Kalax.0497s0027, Kalax.0499s0003, Kalax.0510s0008, Kalax.0512s0015, Kalax.0513s0021, Kalax.0514s0010, Kalax.0515s0016, Kalax.0529s0003, Kalax.0529s0014, Kalax.0529s0015, Kalax.0530s0005, Kalax.0531s0017, Kalax.0531s0027,
Kalax.0537s0012, Kalax.0537s0019, Kalax.0539s0019, Kalax.0543s0001, Kalax.0543s0013, Kalax.0543s0015, Kalax.0544s0019, Kalax.0545s0018, Kalax.0551s0001, Kalax.0551s0006, Kalax.0551s0020, Kalax.0553s0011, Kalax.0554s0003, Kalax.0554s0027, Kalax.0555s0014, Kalax.0555s0031, Kalax.0559s0026, Kalax.0560s0014, Kalax.0561s0019, Kalax.0565s0032, Kalax.0567s0015, Kalax.0568s0018, Kalax.0568s0021, Kalax.0569s0006, Kalax.0573s0014,
Kalax.0575s0018, Kalax.0576s0011, Kalax.0577s0015, Kalax.0578s0006, Kalax.0579s0003, Kalax.0579s0004, Kalax.0582s0011, Kalax.0583s0013, Kalax.0585s0025, Kalax.0586s0030, Kalax.0589s0006, Kalax.0589s0010, Kalax.0593s0022, Kalax.0596s0016, Kalax.0596s0020, Kalax.0605s0013, Kalax.0608s0010, Kalax.0608s0027, Kalax.0613s0012, Kalax.0614s0001, Kalax.0614s0026, Kalax.0618s0011, Kalax.0621s0012, Kalax.0622s0028, Kalax.0631s0024,
Kalax.0634s0001, Kalax.0634s0018, Kalax.0634s0019, Kalax.0635s0004, Kalax.0637s0016, Kalax.0644s0014, Kalax.0647s0020, Kalax.0649s0018, Kalax.0649s0019, Kalax.0650s0008, Kalax.0655s0005, Kalax.0659s0004, Kalax.0661s0015, Kalax.0663s0003, Kalax.0666s0019, Kalax.0667s0021, Kalax.0669s0026, Kalax.0670s0016, Kalax.0672s0022, Kalax.0675s0012, Kalax.0676s0004, Kalax.0677s0022, Kalax.0679s0010, Kalax.0681s0012, Kalax.0682s0006,
Kalax.0683s0008, Kalax.0684s0005, Kalax.0687s0007, Kalax.0691s0007, Kalax.0691s0012, Kalax.0698s0002, Kalax.0703s0003, Kalax.0708s0018, Kalax.0708s0019, Kalax.0710s0019, Kalax.0712s0013, Kalax.0719s0003, Kalax.0719s0004, Kalax.0720s0020, Kalax.0724s0005, Kalax.0731s0020, Kalax.0733s0003, Kalax.0733s0013, Kalax.0733s0016, Kalax.0735s0009, Kalax.0738s0007, Kalax.0739s0006, Kalax.0739s0022, Kalax.0741s0008, Kalax.0742s0003,
Kalax.0747s0009, Kalax.0752s0009, Kalax.0755s0009, Kalax.0756s0009, Kalax.0761s0008, Kalax.0764s0008, Kalax.0771s0006, Kalax.0773s0019, Kalax.0776s0006, Kalax.0776s0020, Kalax.0778s0010, Kalax.0789s0006, Kalax.0791s0002, Kalax.0795s0005, Kalax.0797s0003, Kalax.0800s0006, Kalax.0802s0005, Kalax.0804s0008, Kalax.0807s0005, Kalax.0809s0007, Kalax.0810s0003, Kalax.0810s0009, Kalax.0815s0010, Kalax.0820s0018, Kalax.0822s0002,
Kalax.0833s0012, Kalax.0833s0013, Kalax.0833s0014, Kalax.0833s0015, Kalax.0835s0005, Kalax.0835s0012, Kalax.0840s0005, Kalax.0840s0011, Kalax.0845s0002, Kalax.0846s0008, Kalax.0847s0015, Kalax.0847s0016, Kalax.0847s0018, Kalax.0849s0004, Kalax.0853s0006, Kalax.0854s0024, Kalax.0858s0006, Kalax.0868s0018, Kalax.0869s0002, Kalax.0870s0017, Kalax.0872s0006, Kalax.0878s0002, Kalax.0884s0005, Kalax.0887s0015, Kalax.0889s0012,
Kalax.0889s0018, Kalax.0893s0010, Kalax.0893s0011, Kalax.0895s0009, Kalax.0895s0010, Kalax.0897s0001, Kalax.0904s0005, Kalax.0906s0003, Kalax.0915s0005, Kalax.0919s0011, Kalax.0928s0004, Kalax.0937s0003, Kalax.0940s0007, Kalax.0940s0012, Kalax.0940s0013, Kalax.0952s0002, Kalax.0956s0010, Kalax.0963s0012, Kalax.0965s0004, Kalax.0974s0002, Kalax.0979s0006, Kalax.0979s0009, Kalax.0982s0008, Kalax.0982s0009, Kalax.0991s0003,
Kalax.0992s0001, Kalax.1021s0001, Kalax.1021s0007, Kalax.1035s0002, Kalax.1045s0004, Kalax.1052s0001, Kalax.1052s0008, Kalax.1055s0001, Kalax.1060s0005, Kalax.1063s0005, Kalax.1063s0009, Kalax.1069s0006, Kalax.1078s0004, Kalax.1079s0007, Kalax.1079s0008, Kalax.1085s0003, Kalax.1090s0002, Kalax.1092s0008, Kalax.1096s0007, Kalax.1101s0010, Kalax.1107s0004, Kalax.1113s0004, Kalax.1113s0005, Kalax.1116s0010, Kalax.1117s0012,
Kalax.1127s0010, Kalax.1135s0003, Kalax.1138s0003, Kalax.1143s0010, Kalax.1143s0011, Kalax.1148s0002, Kalax.1156s0001, Kalax.1157s0001, Kalax.1174s0001, Kalax.1174s0002, Kalax.1182s0002, Kalax.1183s0002, Kalax.1183s0003, Kalax.1189s0001, Kalax.1194s0004, Kalax.1199s0003, Kalax.1202s0013, Kalax.1210s0001, Kalax.1210s0008, Kalax.1216s0004, Kalax.1236s0001, Kalax.1245s0004, Kalax.1269s0005, Kalax.1269s0006, Kalax.1270s0010,
Kalax.1276s0006, Kalax.1287s0003, Kalax.1301s0011, Kalax.1302s0002, Kalax.1303s0003, Kalax.1324s0005, Kalax.1324s0006, Kalax.1326s0001, Kalax.1351s0004, Kalax.1379s0004, Kalax.1388s0001, Kalax.1389s0005, Kalax.1391s0005, Kalax.1411s0005, Kalax.1414s0005, Kalax.1423s0007, Kalax.1442s0003, Kalax.1476s0005, Kalax.1495s0002, Kalax.1499s0004, Kalax.1507s0006, Kalax.1517s0003, Kalax.1523s0002, Kalax.1580s0001, Kalax.1589s0003,
Kalax.1613s0001, Kalax.1617s0001, Kalax.1633s0005, Kalax.1636s0002, Kalax.1656s0003, Kalax.1674s0002, Kalax.1696s0001, Kalax.1724s0002, Kalax.1741s0002, Kalax.1742s0002, Kalax.1762s0002, Kalax.1790s0002, Kalax.1835s0002, Kalax.1914s0001, Kalax.1963s0003
